Organism: Phyllostachys edulis
Source: MapMan bin assignment (PLAZA 5.0)

Nicotinate transporter (9):
PH02Gene19324, PH02Gene36160, PH02Gene41237, PH02Gene01735, PH02Gene09320, PH02Gene19325, PH02Gene24369, PH02Gene17871, PH02Gene32766

Organic cation transporter (5):
PH02Gene24051, PH02Gene27079, PH02Gene46019, PH02Gene01735, PH02Gene07002

MapMan bin: Solute transport > carrier-mediated transport > MFS superfamily > OCT family
Identifier: 24.2.2.3
Parent bin: Solute transport > carrier-mediated transport > MFS superfamily
Child terms with annotated genes: Solute transport > carrier-mediated transport > MFS superfamily > OCT family > nicotinate transporter (NiaP) (9); Solute transport > carrier-mediated transport > MFS superfamily > OCT family > organic cation transporter (OCT) (5)
